Organism: Macaca mulatta

Ligands in cell-cell communication lists:
- PTPRD: listed by ConnectomeDB2025; inferred from the human pair; PMID 23345436, 25989451
- PTPRS: listed by ConnectomeDB2025; inferred from the human pair; PMID 23345436

Receptor: SLITRK2